Pathway: Protein processing in endoplasmic reticulum - Lytechinus pictus (painted urchin)
KEGG pathway lpic04141
Organism: Lytechinus pictus (painted urchin) (Eukaryotes > Animals > other Deuterostomes > Echinoderms)
Derived from the reference map by orthology, which does not show that the pathway is active here.
Class: Genetic Information Processing > Folding, sorting and degradation

## Interactions and regulation (reference wiring, genes placed by orthology)
129256893 [SEC13]/129281354 [SEC31]/129281622 [SEC31] binds 129264911 [SEC23]/129281941 [SEC24]/129282244 [SEC24] and 129282134 [SAR1].
129279987 [PREB] activates 129282134 [SAR1].
129264813 [ERO1L] activates 129269539 [PDIA1] group (129269539 [PDIA1], 129274289 [PDIA4], 129274290 [PDIA4], 129261139 [PDIA6], 129265799 [TXNDC5]).
129256814 [BCAP31] binds the complex of 129253744 [SSR1] group (129253744 [SSR1], 129255107 [SSR1], 129262144 [SSR2], 129276174 [SSR3], 129255888 [SSR4], 129257800 [SSR4]) + 129256980 [SEC61A]/129260277 [SEC61B].
129283422 [SVIP] inhibits 129257912 [UBXN1_4] group (129257912 [UBXN1_4], 129264351 [UBXN1_4], 129265693 [UBXN1_4], 129257119 [UBXN6], 129281654 [UBXN8], 129281655 [UBXN8], 129263745 [NSFL1C]) and 129269441 [NPLOC4]/129270454 [NPLOC4].
129283422 [SVIP] binds 129271104 [VCP].
129257912 [UBXN1_4] group binds 129271104 [VCP].
129269441 [NPLOC4]/129270454 [NPLOC4] binds 129271104 [VCP] and 129254844 [UFD1].
129273688 [EIF2AK3] activates 129280256 [EIF2S1]/129280949 [EIF2S1] by phosphorylation.
129269468 [ERN1] activates 129254820 [XBP1]/129254826 [XBP1].
129277916 [MAP2K7] activates 129281988 [JNK].

## Genes
129256980: protein transport protein Sec61 subunit alpha-like 1 [K10956]
129260277: protein transport protein Sec61 subunit beta-like [K09481]
129276676: LOW QUALITY PROTEIN: translocation protein SEC62-like [K12275]
129258936: translocation protein SEC63 homolog [K09540]
129256941: dolichyl-diphosphooligosaccharide--protein glycosyltransferase subunit 1-like isoform X1 [K12666]
129254029: dolichyl-diphosphooligosaccharide--protein glycosyltransferase subunit 2-like [K12667]
129276725: dolichyl-diphosphooligosaccharide--protein glycosyltransferase 48 kDa subunit-like [K12670]
129257718: LOW QUALITY PROTEIN: dolichyl-diphosphooligosaccharide--protein glycosyltransferase subunit STT3B-like [K07151; EC 2.4.99.18]
129261572: dolichyl-diphosphooligosaccharide--protein glycosyltransferase subunit STT3A-like isoform X1 [K07151; EC 2.4.99.18]
129261683: dolichyl-diphosphooligosaccharide--protein glycosyltransferase subunit STT3A-like [K07151; EC 2.4.99.18]
129260891: tumor suppressor candidate 3-like [K19478]
129260892: tumor suppressor candidate 3-like [K19478]
129254631: oligosaccharyltransferase complex subunit ostc-B-like [K26501]
129254637: oligosaccharyltransferase complex subunit ostc-B-like [K26501]
129262132: keratinocyte-associated protein 2-like [K28202]
129273569: mannosyl-oligosaccharide glucosidase-like [K01228; EC 3.2.1.106]
129272536: nucleotide exchange factor SIL1-like [K14001]
129272537: nucleotide exchange factor SIL1-like [K14001]
129266388: LOW QUALITY PROTEIN: hypoxia up-regulated protein 1-like [K09486]
129277250: endoplasmic reticulum chaperone BiP-like [K09490; EC 5.6.1.10]
129257724: LOW QUALITY PROTEIN: dnaJ homolog subfamily B member 11-like [K09517]
129275125: dnaJ homolog subfamily C member 1-like isoform X1 [K09521]
129279700: dnaJ homolog subfamily C member 3-like [K09523]
129262058: dnaJ homolog subfamily C member 10-like [K09530; EC 1.8.4.-]
129255939: LOW QUALITY PROTEIN: endoplasmin-like [K09487]
129264646: neutral alpha-glucosidase AB-like isoform X1 [K05546; EC 3.2.1.207]
129270913: glucosidase 2 subunit beta-like [K08288]
129260641: LOW QUALITY PROTEIN: calnexin-like [K08054]
129260856: calnexin-like [K08054]
129271184: calreticulin-like [K08057]
129277912: endoplasmic reticulum mannosyl-oligosaccharide 1,2-alpha-mannosidase-like [K23741; EC 3.2.1.209]
129272369: vesicular integral-membrane protein VIP36-like [K10082]
129272372: vesicular integral-membrane protein VIP36-like [K10082]
129257546: protein ERGIC-53-like [K10080]
129279987: prolactin regulatory element-binding protein-like [K14003]
129282134: GTP-binding protein SAR1b-like [K07953; EC 3.6.5.-]
129256893: protein SEC13 homolog [K14004]
129281354: protein transport protein Sec31A-like isoform X1 [K14005]
129281622: LOW QUALITY PROTEIN: protein transport protein Sec31A-like [K14005]
129264911: protein transport protein Sec23A-like [K14006]
129281941: protein transport protein Sec24A-like isoform X1 [K14007]
129282244: protein transport protein Sec24C-like [K14007]
129279599: UDP-glucose:glycoprotein glucosyltransferase 1-like [K11718; EC 2.4.1.-]
129257310: ER degradation-enhancing alpha-mannosidase-like protein 1 isoform X1 [K10084]
129254209: ER degradation-enhancing alpha-mannosidase-like protein 2 [K10085]
129277200: ER degradation-enhancing alpha-mannosidase-like protein 3 [K10086]
129269539: protein disulfide-isomerase-like [K09580; EC 5.3.4.1]
129274289: LOW QUALITY PROTEIN: protein disulfide-isomerase A4-like [K09582; EC 5.3.4.1]
129274290: protein disulfide-isomerase A4-like [K09582; EC 5.3.4.1]
129261139: protein disulfide-isomerase A6 homolog [K09584; EC 5.3.4.1]
129265799: thioredoxin domain-containing protein 5-like [K13984; EC 5.3.4.1]
129264813: ERO1-like protein alpha [K10950; EC 1.8.4.-]
129256873: protein OS-9-like [K10088]
129264949: LOW QUALITY PROTEIN: endoplasmic reticulum lectin 1-like [K14008]
129265504: endoplasmic reticulum lectin 1-like [K14008]
129253744: translocon-associated protein subunit alpha-like [K13249]
129255107: translocon-associated protein subunit alpha-like [K13249]
129262144: translocon-associated protein subunit beta-like [K13250]
129276174: translocon-associated protein subunit gamma-like [K13251]
129255888: translocon-associated protein subunit delta-like [K04571]
129257800: translocon-associated protein subunit delta-like [K04571]
129256814: B-cell receptor-associated protein 31-like [K14009]
129255364: translocating chain-associated membrane protein 1-like 1 [K14010]
129254499: derlin-1-like [K11519]
129273293: derlin-1-like [K11519]
129254853: derlin-2-like [K13989]
129257912: UBX domain-containing protein 4-like [K24348]
129264351: UBX domain-containing protein 1-like [K24348]
129265693: UBX domain-containing protein 1-like [K24348]
129257119: UBX domain-containing protein 6-like [K14011]
129281654: UBX domain-containing protein 8-like [K24351]
129281655: UBX domain-containing protein 8-like [K24351]
129263745: NSFL1 cofactor p47-like [K14012]
129283422: uncharacterized protein LOC129283422 [K14014]
129271104: transitional endoplasmic reticulum ATPase-like [K13525]
129269441: nuclear protein localization protein 4 homolog [K14015]
129270454: nuclear protein localization protein 4 homolog [K14015]
129254844: ubiquitin recognition factor in ER-associated degradation protein 1-like [K14016]
129257692: heat shock cognate 71 kDa protein [K03283]
129257709: heat shock cognate 71 kDa protein-like [K03283]
129266649: heat shock 70 kDa protein IV-like [K03283]
129270976: heat shock 70 kDa protein IV-like [K03283]
129277891: heat shock 70 kDa protein IV [K03283]
129277892: heat shock 70 kDa protein IV-like [K03283]
129256845: dnaJ homolog subfamily A member 1-like [K09502]
129255070: dnaJ homolog subfamily A member 2-like [K09503]
129281661: dnaJ homolog subfamily B member 12-like [K09518]
129281663: dnaJ homolog subfamily B member 14-like [K09518]
129263170: dnaJ homolog subfamily C member 5-like [K09525]
129263171: dnaJ homolog subfamily C member 5-like [K09525]
129263698: dnaJ homolog subfamily C member 5-like [K09525]
129265067: heat shock protein HSP 90-beta-like [K04079]
129268472: BAG family molecular chaperone regulator 1-like [K09555]
129268458: hsp70-binding protein 1-like [K09562]
129271541: alpha-crystallin B chain-like [K09542]
129257726: ubiquitin thioesterase OTU1-like [K13719; EC 3.1.2.-]
129270961: phospholipase A-2-activating protein-like [K14018]
129271228: UV excision repair protein RAD23 homolog B-like [K10839]
129260989: ubiquilin-1-like [K04523]
129258882: peptide-N(4)-(N-acetyl-beta- glucosaminyl)asparagine amidase-like [K01456; EC 3.5.1.52]
129264285: ataxin-3-like [K11863; EC 3.4.22.-]
129273688: eukaryotic translation initiation factor 2-alpha kinase 3-like [K08860; EC 2.7.11.1]
129280256: eukaryotic translation initiation factor 2 subunit 1-like [K03237]
129280949: eukaryotic translation initiation factor 2 subunit 1-like [K03237]
129277480: cyclic AMP-dependent transcription factor ATF-6 beta-like [K09049]
129253867: membrane-bound transcription factor site-1 protease-like [K08653; EC 3.4.21.112]
129259142: membrane-bound transcription factor site-2 protease-like [K07765; EC 3.4.24.85]
129254820: X-box-binding protein 1-like [K09027]
129254826: X-box-binding protein 1-like [K09027]
129269468: serine/threonine-protein kinase/endoribonuclease IRE1-like [K08852; EC 2.7.11.1, 3.1.26.-]
129277916: dual specificity mitogen-activated protein kinase kinase 7-like [K04431; EC 2.7.12.2]
129281988: stress-activated protein kinase JNK-like isoform X1 [K04440; EC 2.7.11.24]
129268180: apoptosis regulator BAX-like [K02159]
129283104: bcl-2 homologous antagonist/killer-like [K14021]
129254256: E3 ubiquitin-protein ligase MARCHF6-like [K10661; EC 2.3.2.27]
129259472: LOW QUALITY PROTEIN: ubiquitin-conjugating enzyme E2 J1-like [K10578; EC 2.3.2.23]
129276702: ubiquitin-conjugating enzyme E2 J2-like [K04554; EC 2.3.2.23]
129254345: probable ubiquitin-conjugating enzyme E2 7 [K10575; EC 2.3.2.23]
129259634: ubiquitin-conjugating enzyme E2 G2-like [K04555; EC 2.3.2.23]
129264318: E3 ubiquitin-protein ligase synoviolin A-like [K10601; EC 2.3.2.27]
129272247: E3 ubiquitin-protein ligase RNF185-like [K10666; EC 2.3.2.27]
129266405: selenoprotein S-like [K14025]
129265589: protein sel-1 homolog 1-like [K14026]
129283658: LOW QUALITY PROTEIN: protein sel-1 homolog 1-like [K14026]
129282475: E3 ubiquitin-protein ligase AMFR-like [K10636; EC 2.3.2.36]
129270589: E3 ubiquitin-protein ligase CHIP-like [K09561; EC 2.3.2.27]
129281321: ubiquitin-conjugating enzyme E2 2-like [K06689; EC 2.3.2.23]
129281394: ubiquitin-conjugating enzyme E2 D1-like [K06689; EC 2.3.2.23]
129255720: E3 ubiquitin-protein ligase parkin-like [K04556; EC 2.3.2.31]
129256389: E3 ubiquitin-protein ligase parkin-like [K04556; EC 2.3.2.31]
129261989: RING-box protein 1 [K03868; EC 2.3.2.32]
129256858: cullin-1-like [K03347]
129282022: S-phase kinase-associated protein 1-like [K03094]
